Citric Acid Cycle in Pelagibacterium halotolerans B2
Subsystem of EMBL GEMs Pelagibacterium halotolerans B2, a genome-scale metabolic model of Pelagibacterium halotolerans B2. It holds 11 reactions and 12 genes.
The model file names no subsystems; reactions are grouped by the subsystem or pathway that their identifiers have in BiGG, VMH, KEGG or MetaCyc, so a group may be only a fragment of its pathway.

- CoA + S Succinyldihydrolipoamide => Succinyl-CoA + Dihydrolipoamide in the cytosol. Oxoglutarate dehydrogenase (dihydrolipoamide S-succinyltransferase) (EC 2.3.1.61), encoded by WP_014132323.1.
- ATP + CoA + Succinate <=> ADP + Phosphate + Succinyl-CoA in the cytosol. Succinyl-CoA synthetase (ADP-forming) (EC 6.2.1.5), encoded by WP_014132325.1 and WP_014132326.1.
- Fumarate + H2O <=> L-Malate in the cytosol. Fumarase (EC 4.2.1.2), encoded by WP_014132184.1.
- L-Malate + NAD+ <=> H+ + NADH + Oxaloacetate in the cytosol. Malate dehydrogenase (EC 1.1.1.37), encoded by WP_014132327.1.
- Acetyl-CoA + H2O + Oxaloacetate => Citrate + CoA + H+ in the cytosol. Citrate synthase (EC 2.3.3.3), encoded by WP_014129289.1 or WP_014130520.1.
- Citrate <=> Isocitrate in the cytosol. Aconitase (EC 4.2.1.3), encoded by WP_014132428.1.
- Cis-Aconitate + H2O <=> Isocitrate in the cytosol. Aconitase (half-reaction B, Isocitrate hydro-lyase) (EC 4.2.1.3), encoded by WP_014132428.1.
- Isocitrate + NADP+ <=> 2-Oxoglutarate + CO2 + NADPH in the cytosol. Isocitrate dehydrogenase (NADP) (EC 1.1.1.42), encoded by WP_014131001.1.
- 2-Oxoglutarate + CoA + NAD+ => CO2 + NADH + Succinyl-CoA in the cytosol. 2-Oxogluterate dehydrogenase (EC 2.3.1.61), encoded by WP_014130150.1 and WP_014132323.1 and WP_014132324.1.
- Citrate <=> Cis-Aconitate + H2O in the cytosol. Aconitase (half-reaction A, Citrate hydro-lyase) (EC 4.2.1.3), encoded by WP_014132428.1.
- Citrate => Acetate + Oxaloacetate in the cytosol. Citrate lyase (EC 4.1.3.6), encoded by WP_014130268.1.

Genes: WP_014132428.1, WP_014132323.1, WP_014130150.1, WP_014132324.1, WP_014130268.1, WP_014129289.1, WP_014130520.1, WP_014132184.1, WP_014131001.1, WP_014132327.1, WP_014132325.1, WP_014132326.1